Organism: Micromonospora aurantiaca ATCC 27029, genome GCF_000145235.1 (Actinomycetota); 3 of 3 orthologous groups of one pathway present.

- ThrB, Homoserine kinase (COG0083; EC 2.7.1.39): MICAU_RS25710 (WP_013288275.1, 300 aa)
- SrkA, Homoserine kinase (COG2334; EC 2.7.1.39): MICAU_RS02165 (WP_013283637.1, 322 aa), MICAU_RS05425 (WP_013284286.1, 299 aa), MICAU_RS09240 (WP_013285030.1, 357 aa), MICAU_RS23300 (WP_013287806.1, 313 aa), MICAU_RS32125 (WP_013288464.1, 309 aa)
- ThrC, Threonine synthase (COG0498; EC 4.2.3.1): MICAU_RS05715 (WP_013284344.1, 393 aa), MICAU_RS25730 (WP_013288279.1, 349 aa), MICAU_RS28715 (WP_013288859.1, 429 aa)

Pathway or system: Threonine biosynthesis.
